Response to Aluminum stress

Organism: Corchorus capsularis
Source: Plant Reactome R-CCP-9639136; GO: response to aluminum ion (GO:0010044)

Inferred computationally, by protein orthology, from the curated rice pathway; names of forms and residue numbers follow that pathway's proteins.

Parent pathway: Response to heavy metals

Steps (the source gives no order; links and order are inferred where one step's product is used by another):

Step 1. Influx of Al3+
Al3+ [extracellular region] -> Al3+ [cytosol]
Catalyst: CCACVL1_30458 [plasma membrane], aluminum ion transmembrane transporter activity
Where:
  Al3+ = aluminium(3+)
Followed by: step 2

Step 2. Sequesteration of Al
Al3+ [cytosol] -> Al3+ [plant-type vacuole lumen]
Catalyst: CCACVL1_04552 [plant-type vacuole membrane], ABC-type transporter activity

Step 3. Efflux of UDP-Glucose
UDP-Glc [cytosol] -> UDP-Glc [extracellular region]
Catalyst: STAR1:STAR2 [plasma membrane], UDP-glucose transmembrane transporter activity
Where:
  UDP-Glc = UDP-alpha-D-glucose(2-)
  STAR1:STAR2 = complex of CCACVL1_29855, CCACVL1_17662

Step 4. Influx of Mg++
Mg2+ [extracellular region] -> Mg2+ [cytosol]
Catalyst: CCACVL1_17107 [plasma membrane], magnesium ion transmembrane transporter activity

Step 5. Efflux of citrate
CIT [cytosol] -> CIT [extracellular region]
Catalyst: Homologues of FRDL2 [plasma membrane], citrate transmembrane transporter activity
Where:
  CIT = citrate(3-)
  Homologues of FRDL2 = any of CCACVL1_12301, CCACVL1_19285

Participating genes (7): CCACVL1_04552, CCACVL1_12301, CCACVL1_17107, CCACVL1_17662, CCACVL1_19285, CCACVL1_29855, CCACVL1_30458